Organism: Paraburkholderia antibiotica. Proteins placed by automatic annotation (unreviewed entries).

Sub-pathway: prephenate from chorismate
Step 1 of 1: chorismate mutase (EC 5.4.99.5). Genes: HHL14_00840 (A0A7X9X113)
  chorismate = prephenate [RHEA:13897]
Step 1 of 1: chorismate mutase (EC 5.4.99.5); prephenate dehydratase (EC 4.2.1.51). Genes: pheA (HHL14_01200, A0A7X9X1S1)
  chorismate = prephenate [RHEA:13897]
  prephenate + H(+) = 3-phenylpyruvate + CO2 + H2O [RHEA:21648]

Pathway: prephenate biosynthesis (metabolic intermediate biosynthesis) in Paraburkholderia antibiotica.
